Endocytosis - Encephalitozoon hellem
KEGG pathway ehe04144
Organism: Encephalitozoon hellem (Eukaryotes > Fungi > Fungi incertae sedis > Microsporidia)
The steps and any description are KEGG's general ones. This genome's genes are matched to them by orthology.
Class: Cellular Processes > Transport and catabolism

[Genes]
  EHEL_030230: phosphatidylinositol-4-phosphate 5-kinase [K00889; EC 2.7.1.68]
  EHEL_111060: phospholipase D [K01115; EC 3.1.4.4]
  EHEL_020040: hsp70-like protein [K03283]
  EHEL_030430: heat shock protein 70 [K03283]
  EHEL_050920: PX domain-containing protein [K17918]
  EHEL_100360: Rho GTPase [K04513]
  EHEL_061450: Sec1-like vacuolar protein sorting-associated protein [K12479]
  EHEL_031500: Rho-like GTPase [K04393]
  EHEL_081660: GTPase-activating protein [K12493]
  EHEL_110420: putative GTPase activating protein for Arf [K12493]
  EHEL_101160: guanine nucleotide exchange factor [K18443]
